A KEGG organism pathway
Organism: Streptomyces caniscabiei (Prokaryotes > Bacteria > Actinomycetota > Streptomyces)
Projected from a reference pathway through KEGG orthologs, so not all of it need apply to this organism.

## Interactions and regulation (reference wiring, genes placed by orthology)
* Key: -> activation, -| inhibition, => induced expression, =| repressed expression, --- binding, -+- dissociation, ..> indirect effect, -/- lost interaction, ... state change.
* Orthophosphate is linked to the complex of pstB + pstA + pstC + pstS (relation type not given)
* Teichoic acid is linked to the complex of IHE65_27330 [tagH]/IHE65_05725 [tagH] + IHE65_27335 [tagG]/IHE65_05730 [tagG] (relation type not given)
* Alkanesulfonate is linked to the complex of IHE65_18015 [ssuB]/IHE65_29385 [ssuB]/IHE65_09755 [ssuB] + IHE65_18010 [ssuC]/IHE65_29390 [ssuC]/IHE65_09760 [ssuC] + IHE65_18005 [ssuA]/IHE65_29395 [ssuA]/IHE65_09750 [ssuA] (relation type not given)
* Oleandomycin is linked to the complex of IHE65_32505 [oleC4] + IHE65_32500 [oleC5] (relation type not given)
* Spermidine/Putrescine is linked to the complex of IHE65_11940 [potA] + IHE65_11935 [potB] + IHE65_11930 [potC] + IHE65_11945 [potD]/IHE65_11995 [potD] (relation type not given)
* Thiamine is linked to the complex of IHE65_12045 [thiQ] + IHE65_12050 [thiP] + IHE65_12055 [thiB] (relation type not given)
* Fe3+ is linked to the complex of IHE65_28805 [afuC]/IHE65_00870 [afuC] + IHE65_28810 [afuB]/IHE65_00865 [afuB]/IHE65_07760 [afuB] + IHE65_28815 [afuA]/IHE65_00860 [afuA]/IHE65_07765 [afuA] (relation type not given)
* Molybdate is linked to the complex of IHE65_42930 [modC] + modB + modA (relation type not given)
* L-Glutamate is linked to the complex of IHE65_08205 [gluA]/IHE65_11380 [gluA] + IHE65_11395 [gluD] + IHE65_11390 [gluC] + IHE65_11385 [gluB]/IHE65_13885 [gluB] (relation type not given)
* Maltose/Maltodextrin is linked to ugpC (relation type not given)
* Betaine/Choline/L-Proline is linked to the complex of IHE65_02365 [proV] + IHE65_02360 [proW] + IHE65_02355 [proX] (relation type not given)
* Betaine/Choline/L-Proline is linked to the complex of IHE65_40700 [opuA] + IHE65_40705 [opuBD]/IHE65_40710 [opuBD] + IHE65_40715 [opuC] (relation type not given)
* Galactose oligosaccharide/Cyclomaltodextrin/Maltodextrin is linked to the complex of ugpC + IHE65_32630 [ganQ] + IHE65_32625 [ganP] + IHE65_32620 [cycB] (relation type not given)
* L-Valine/L-Leucine/L-Isoleucine is linked to the complex of IHE65_35470 [livF]/IHE65_33815 [livF] + IHE65_33820 [livG] + IHE65_33825 [livM] + IHE65_33830 [livH] + IHE65_33835 [livK]/IHE65_25275 [livK] (relation type not given)
* Melibiose/Raffinose/Isomaltotriose is linked to the complex of ugpC + IHE65_10330 [msmG] group (IHE65_10330 [msmG], IHE65_11820 [msmG], IHE65_27495 [msmG], IHE65_43650 [msmG], IHE65_45010 [msmG]) + IHE65_10335 [msmF] group (IHE65_10335 [msmF], IHE65_11825 [msmF], IHE65_27500 [msmF], IHE65_43645 [msmF], IHE65_45005 [msmF]) + IHE65_10340 [msmE] group (IHE65_10340 [msmE], IHE65_27505 [msmE], IHE65_43655 [msmE], IHE65_45000 [msmE], IHE65_11830 [msmE]) (relation type not given)
* Mannitol/D-Sorbitol is linked to the complex of ugpC + IHE65_34575 [smoG] + IHE65_34585 [smoE] (relation type not given)
* D-Methionine is linked to the complex of IHE65_36685 [metN] + IHE65_36690 [metI] + IHE65_36695 [metQ] (relation type not given)
* Sucrose/Maltose/alpha,alpha-Trehalose is linked to the complex of IHE65_19265 [aglE]/IHE65_02075 [aglE]/IHE65_27425 [aglE] + ugpC + IHE65_02065 [aglG] + IHE65_02070 [aglF] (relation type not given)
* Digalacturonate is linked to the complex of IHE65_03075 [aguG] + IHE65_03080 [aguF] + IHE65_03085 [aguE] (relation type not given)
* Aldotetraouronic acid is linked to the complex of IHE65_11860 [lplC]/IHE65_34840 [lplC] + IHE65_11865 [lplB]/IHE65_34835 [lplB] + IHE65_11870 [lplA]/IHE65_34845 [lplA] (relation type not given)
* Oligopeptide is linked to the complex of IHE65_14730 [oppF] + IHE65_14735 [oppD] + IHE65_14740 [oppC] + IHE65_14745 [oppB] + IHE65_14750 [oppA] (relation type not given)
* alpha,alpha-Trehalose/Maltose is linked to the complex of IHE65_05545 [thuG] + IHE65_05550 [thuF] + IHE65_02085 [thuE]/IHE65_05555 [thuE] (relation type not given)
* N-Acetyl-D-glucosamine is linked to the complex of IHE65_10405 [ngcG] + IHE65_10410 [ngcF] + ngcE (relation type not given)
* Cellobiose is linked to the complex of ugpC + IHE65_40400 [cebG] group (IHE65_40400 [cebG], IHE65_40535 [cebG], IHE65_28350 [cebG], IHE65_06210 [cebG]) + IHE65_40395 [cebF] group (IHE65_40395 [cebF], IHE65_40540 [cebF], IHE65_28355 [cebF], IHE65_06205 [cebF]) + IHE65_40390 [cebE] group (IHE65_40390 [cebE], IHE65_40545 [cebE], IHE65_28360 [cebE], IHE65_06200 [cebE]) (relation type not given)
* Chitobiose is linked to the complex of IHE65_38790 [chiG] + IHE65_38795 [chiF] + IHE65_38800 [chiE] (relation type not given)
* alpha-1,5-L-Arabinobiose/alpha-1,5-L-Arabinotriose/alpha-1,5-L-Arabinotetraose is linked to ugpC (relation type not given)
* Chitobiose is linked to the complex of IHE65_27615 [dasC]/IHE65_14145 [dasC] + IHE65_27610 [dasB]/IHE65_14150 [dasB] + IHE65_27605 [dasA]/IHE65_14155 [dasA] + ugpC (relation type not given)
* Xylobiose is linked to the complex of IHE65_17220 [bxlG] + IHE65_17215 [bxlF] + IHE65_17210 [bxlE] (relation type not given)
* Coelichelin/Fe-enterobactin is linked to the complex of IHE65_28465 [desE] group (IHE65_28465 [desE], IHE65_42290 [fagD], IHE65_43030 [fagD], IHE65_04695 [fagD]) + IHE65_42275 [fepD]/IHE65_43045 [fepD]/IHE65_35300 [fepD] + IHE65_42285 [fepC] group (IHE65_42285 [fepC], IHE65_43055 [fepC], IHE65_35310 [fepC], IHE65_04710 [fepC]) + IHE65_42280 [fepG] group (IHE65_42280 [fepG], IHE65_43050 [fepG], IHE65_35305 [fepG], IHE65_04705 [fepG]) (relation type not given)
* Fe(III)hydroxamate is linked to the complex of IHE65_39675 [fhuD] + IHE65_39670 [fhuC] (relation type not given)
* D-Glucose/D-Mannose is linked to ugpC (relation type not given)
* Adenosine/Inosine/Uridine is linked to the complex of IHE65_16500 [bmpA]/IHE65_16505 [bmpA] + IHE65_16485 [nupC] + IHE65_16495 [nupA] + IHE65_16490 [nupB] (relation type not given)
* Zinc cation is linked to the complex of IHE65_30470 [znuC] + IHE65_30465 [znuB] + IHE65_30475 [znuA] (relation type not given)
* D-Xylose is linked to the complex of IHE65_10390 [xylG]/IHE65_21290 [xylG] + IHE65_10385 [xylH]/IHE65_21295 [xylH] + IHE65_10395 [xylF]/IHE65_20360 [xylF]/IHE65_21285 [xylF] (relation type not given)
* AI-2/D-Ribose/D-Xylose is linked to the complex of IHE65_38845 [rbsA] group (IHE65_38845 [rbsA], IHE65_28870 [rbsA], IHE65_01100 [rbsA], IHE65_03580 [rbsA], IHE65_06735 [rbsA]) + IHE65_28865 [rbsB] group (IHE65_28865 [rbsB], IHE65_38850 [rbsC], IHE65_01105 [rbsC], IHE65_03585 [rbsC], IHE65_06730 [rbsC]) + IHE65_38855 [rbsB] group (IHE65_38855 [rbsB], IHE65_42175 [rbsB], IHE65_28865 [rbsB], IHE65_01095 [rbsB], IHE65_01505 [rbsB], IHE65_03575 [rbsB], IHE65_06725 [rbsB]) (relation type not given)
* D-Galactofuranose is linked to the complex of IHE65_31345 [ytfQ] + IHE65_31350 [ytfR] + yjfF/IHE65_31355 [ytfT] (relation type not given)
* Cobalt ion is linked to the complex of cbiQ + IHE65_42225 [cbiM]/IHE65_26380 [cbiM] + IHE65_26390 [cbiO]/IHE65_42210 [cbiO] + IHE65_42220 [cbiN] (relation type not given)
* Nickel is linked to the complex of cbiQ + IHE65_42225 [cbiM]/IHE65_26380 [cbiM] + IHE65_26390 [cbiO]/IHE65_42210 [cbiO] (relation type not given)
* Biotin is linked to IHE65_29405 [bioY] (relation type not given)
* D-Fructose is linked to the complex of IHE65_01895 [frcA] + IHE65_01890 [frcC] + IHE65_01885 [frcB] (relation type not given)
* D-Rhamnose is linked to the complex of IHE65_03795 [rhaT] + IHE65_03785 [rhaQ] + IHE65_03790 [rhaP] + rhaS (relation type not given)
* Biotin is linked to the complex of IHE65_31850 [ecfT] + IHE65_29405 [bioY] (relation type not given)

## Genes
* IHE65_18005: ABC transporter substrate-binding protein [K15553]
* IHE65_29395: ABC transporter substrate-binding protein [K15553]
* IHE65_09750: aliphatic sulfonate ABC transporter substrate-binding protein [K15553]
* IHE65_18010: ABC transporter permease [K15554]
* IHE65_29390: ABC transporter permease [K15554]
* IHE65_09760: ABC transporter permease [K15554]
* IHE65_18015: ABC transporter ATP-binding protein [K15555; EC 7.6.2.14]
* IHE65_29385: ABC transporter ATP-binding protein [K15555; EC 7.6.2.14]
* IHE65_09755: ABC transporter ATP-binding protein [K15555; EC 7.6.2.14]
* modA (IHE65_42920): molybdate ABC transporter substrate-binding protein [K02020]
* modB (IHE65_42925): molybdate ABC transporter permease subunit [K02018]
* IHE65_42930: ABC transporter ATP-binding protein [K02017; EC 7.3.2.5]
* IHE65_28815: extracellular solute-binding protein [K02012]
* IHE65_00860: iron ABC transporter substrate-binding protein [K02012]
* IHE65_07765: ABC transporter substrate-binding protein [K02012]
* IHE65_28810: iron ABC transporter permease [K02011]
* IHE65_00865: iron ABC transporter permease [K02011]
* IHE65_07760: iron ABC transporter permease [K02011]
* IHE65_28805: ABC transporter ATP-binding protein [K02010; EC 7.2.2.7]
* IHE65_00870: ABC transporter ATP-binding protein [K02010; EC 7.2.2.7]
* IHE65_12055: thiamine ABC transporter substrate-binding protein [K02064]
* IHE65_12050: iron ABC transporter permease [K02063]
* IHE65_12045: ABC transporter ATP-binding protein [K02062; EC 7.6.2.15]
* IHE65_11945: spermidine/putrescine ABC transporter substrate-binding protein [K11069]
* IHE65_11995: spermidine/putrescine ABC transporter substrate-binding protein [K11069]
* IHE65_11930: ABC transporter permease [K11070]
* IHE65_11935: ABC transporter permease [K11071]
* IHE65_11940: ABC transporter ATP-binding protein [K11072; EC 7.6.2.11]
* IHE65_02355: ABC transporter substrate-binding protein [K02002]
* IHE65_02360: ABC transporter permease subunit [K02001]
* IHE65_02365: glycine betaine/L-proline ABC transporter ATP-binding protein [K02000; EC 7.6.2.9]
* IHE65_40715: ABC transporter substrate-binding protein [K05845]
* IHE65_40705: ABC transporter permease subunit [K05846]
* IHE65_40710: ABC transporter permease [K05846]
* IHE65_40700: ATP-binding cassette domain-containing protein [K05847; EC 7.6.2.9]
* ugpC (IHE65_24580): sn-glycerol-3-phosphate ABC transporter ATP-binding protein UgpC [K10112; EC 7.5.2.-]
* ugpC (IHE65_05540): sn-glycerol-3-phosphate ABC transporter ATP-binding protein UgpC [K10112; EC 7.5.2.-]
* IHE65_32620: extracellular solute-binding protein [K15770]
* IHE65_32625: sugar ABC transporter permease [K15771]
* IHE65_32630: ABC transporter permease subunit [K15772]
* IHE65_10340: ABC transporter substrate-binding protein [K10117]
* IHE65_27505: extracellular solute-binding protein [K10117]
* IHE65_43655: extracellular solute-binding protein [K10117]
* IHE65_45000: extracellular solute-binding protein [K10117]
* IHE65_11830: extracellular solute-binding protein [K10117]
* IHE65_10335: sugar ABC transporter permease [K10118]
* IHE65_11825: sugar ABC transporter permease [K10118]
* IHE65_27500: sugar ABC transporter permease [K10118]
* IHE65_43645: sugar ABC transporter permease [K10118]
* IHE65_45005: sugar ABC transporter permease [K10118]
* IHE65_10330: carbohydrate ABC transporter permease [K10119]
* IHE65_11820: carbohydrate ABC transporter permease [K10119]
* IHE65_27495: carbohydrate ABC transporter permease [K10119]
* IHE65_43650: carbohydrate ABC transporter permease [K10119]
* IHE65_45010: carbohydrate ABC transporter permease [K10119]
* IHE65_34585: sugar ABC transporter substrate-binding protein [K10227]
* IHE65_34575: carbohydrate ABC transporter permease [K10229]
* IHE65_19265: extracellular solute-binding protein [K10232]
* IHE65_02075: ABC transporter substrate-binding protein [K10232]
* IHE65_27425: ABC transporter substrate-binding protein [K10232]
* IHE65_02070: ABC transporter permease subunit [K10233]
* IHE65_02065: carbohydrate ABC transporter permease [K10234]
* IHE65_03085: extracellular solute-binding protein [K17241]
* IHE65_03080: sugar ABC transporter permease [K17242]
* IHE65_03075: carbohydrate ABC transporter permease [K17243]
* IHE65_11870: extracellular solute-binding protein [K17318]
* IHE65_34845: extracellular solute-binding protein [K17318]
* IHE65_11865: ABC transporter permease subunit [K17319]
* IHE65_34835: ABC transporter permease subunit [K17319]
* IHE65_11860: carbohydrate ABC transporter permease [K17320]
* IHE65_34840: carbohydrate ABC transporter permease [K17320]
* IHE65_02085: ABC transporter substrate-binding protein [K10236]
* IHE65_05555: ABC transporter substrate-binding protein [K10236]
* IHE65_05550: sugar ABC transporter permease [K10237]
* IHE65_05545: carbohydrate ABC transporter permease [K10238]
* ngcE (IHE65_10415): N-acetylglucosamine/diacetylchitobiose ABC transporter substrate-binding protein [K10200]
* IHE65_10410: sugar ABC transporter permease [K10201]
* IHE65_10405: carbohydrate ABC transporter permease [K10202]
* IHE65_40390: extracellular solute-binding protein [K10240]
* IHE65_40545: extracellular solute-binding protein [K10240]
* IHE65_28360: ABC transporter substrate-binding protein [K10240]
* IHE65_06200: extracellular solute-binding protein [K10240]
* IHE65_40395: sugar ABC transporter permease [K10241]
* IHE65_40540: sugar ABC transporter permease [K10241]
* IHE65_28355: sugar ABC transporter permease [K10241]
* IHE65_06205: sugar ABC transporter permease [K10241]
* IHE65_40400: carbohydrate ABC transporter permease [K10242]
* IHE65_40535: carbohydrate ABC transporter permease [K10242]
* IHE65_28350: carbohydrate ABC transporter permease [K10242]
* IHE65_06210: carbohydrate ABC transporter permease [K10242]
* IHE65_27605: extracellular solute-binding protein [K17329]
* IHE65_14155: extracellular solute-binding protein [K17329]
* IHE65_27610: sugar ABC transporter permease [K17330]
* IHE65_14150: sugar ABC transporter permease [K17330]
* IHE65_27615: carbohydrate ABC transporter permease [K17331]
* IHE65_14145: carbohydrate ABC transporter permease [K17331]
* IHE65_38800: extracellular solute-binding protein [K17244]
* IHE65_38795: sugar ABC transporter permease [K17245]
* IHE65_38790: carbohydrate ABC transporter permease [K17246]
* IHE65_17210: extracellular solute-binding protein [K17326]
* IHE65_17215: sugar ABC transporter permease [K17327]
* IHE65_17220: carbohydrate ABC transporter permease [K17328]
* chvE (IHE65_31320): sugar ABC transporter substrate-binding protein [K10546]
* chvE (IHE65_21230): sugar ABC transporter substrate-binding protein [K10546]
* gguB (IHE65_31310): sugar ABC transporter permease [K10547]
* gguA (IHE65_31315): sugar ABC transporter ATP-binding protein [K10548; EC 7.5.2.-]
* IHE65_16500: BMP family ABC transporter substrate-binding protein [K07335]
* IHE65_16505: BMP family ABC transporter substrate-binding protein [K07335]
* IHE65_16490: ABC transporter permease [K23535]
* IHE65_16485: ABC transporter permease [K23536]
* IHE65_16495: ABC transporter ATP-binding protein [K23537]
* IHE65_38855: substrate-binding domain-containing protein [K10439]
* IHE65_42175: sugar ABC transporter substrate-binding protein [K10439]
* IHE65_28865: substrate-binding domain-containing protein [K10439, K10440]
* IHE65_01095: substrate-binding domain-containing protein [K10439]
* IHE65_01505: substrate-binding domain-containing protein [K10439]
* IHE65_03575: sugar ABC transporter substrate-binding protein [K10439]
* IHE65_06725: substrate-binding domain-containing protein [K10439]
* IHE65_38850: ABC transporter permease [K10440]
* IHE65_01105: ABC transporter permease [K10440]
* IHE65_03585: ABC transporter permease [K10440]
* IHE65_06730: ABC transporter permease [K10440]
* IHE65_38845: sugar ABC transporter ATP-binding protein [K10441; EC 7.5.2.7]
* IHE65_28870: sugar ABC transporter ATP-binding protein [K10441; EC 7.5.2.7]
* IHE65_01100: sugar ABC transporter ATP-binding protein [K10441; EC 7.5.2.7]
* IHE65_03580: sugar ABC transporter ATP-binding protein [K10441; EC 7.5.2.7]
* IHE65_06735: sugar ABC transporter ATP-binding protein [K10441; EC 7.5.2.7]
* rbsD (IHE65_28855): D-ribose pyranase [K06726; EC 5.4.99.62]
* IHE65_31345: ABC transporter substrate-binding protein [K23508]
* IHE65_31355: ABC transporter permease [K23509]
* yjfF (IHE65_31360): sugar ABC transporter permease YjfF [K23509]
* IHE65_31350: sugar ABC transporter ATP-binding protein [K10820; EC 7.5.2.9]
* IHE65_10395: substrate-binding domain-containing protein [K10543]
* IHE65_20360: substrate-binding domain-containing protein [K10543]
* IHE65_21285: substrate-binding domain-containing protein [K10543]
* IHE65_10385: sugar ABC transporter permease [K10544]
* IHE65_21295: sugar ABC transporter permease [K10544]
* IHE65_10390: ATP-binding cassette domain-containing protein [K10545; EC 7.5.2.10]
* IHE65_21290: ATP-binding cassette domain-containing protein [K10545; EC 7.5.2.10]
* IHE65_01885: sugar ABC transporter substrate-binding protein [K10552]
* IHE65_01890: ABC transporter permease [K10553]
* IHE65_01895: ATP-binding cassette domain-containing protein [K10554]
* rhaS (IHE65_03780): rhamnose ABC transporter substrate-binding protein [K10559]
* IHE65_03790: ABC transporter permease [K10560]
* IHE65_03785: ABC transporter permease [K10561]
* IHE65_03795: sugar ABC transporter ATP-binding protein [K10562; EC 7.5.2.-]
* pstS (IHE65_24055): phosphate ABC transporter substrate-binding protein PstS [K02040]
* pstC (IHE65_24060): phosphate ABC transporter permease subunit PstC [K02037]
* pstA (IHE65_24065): phosphate ABC transporter permease PstA [K02038]
* pstB (IHE65_24070): phosphate ABC transporter ATP-binding protein PstB [K02036; EC 7.3.2.1]
* IHE65_11385: glutamate ABC transporter substrate-binding protein [K10005]
* IHE65_13885: transporter substrate-binding domain-containing protein [K10005]
* IHE65_11390: amino acid ABC transporter permease [K10006]
* IHE65_11395: amino acid ABC transporter permease [K10007]
* IHE65_08205: amino acid ABC transporter ATP-binding protein [K10008; EC 7.4.2.1]
* IHE65_11380: amino acid ABC transporter ATP-binding protein [K10008; EC 7.4.2.1]
* IHE65_33835: branched-chain amino acid ABC transporter substrate-binding protein [K01999]
* IHE65_25275: ABC transporter substrate-binding protein [K01999]
* IHE65_33830: branched-chain amino acid ABC transporter permease [K01997]
* IHE65_33825: branched-chain amino acid ABC transporter permease [K01998]
* IHE65_33820: ABC transporter ATP-binding protein [K01995]
* IHE65_35470: ATP-binding cassette domain-containing protein [K01996]
* IHE65_33815: ABC transporter ATP-binding protein [K01996]
* IHE65_36695: MetQ/NlpA family ABC transporter substrate-binding protein [K02073]
* IHE65_36690: ABC transporter permease [K02072]
* IHE65_36685: ATP-binding cassette domain-containing protein [K02071]
* IHE65_14750: ABC transporter substrate-binding protein [K15580]
* IHE65_14745: ABC transporter permease [K15581]
* IHE65_14740: ABC transporter permease [K15582]
* IHE65_14735: ABC transporter ATP-binding protein [K15583]
* IHE65_14730: dipeptide ABC transporter ATP-binding protein [K10823]
* IHE65_28465: ABC transporter substrate-binding protein [K25287]
* IHE65_42290: iron-siderophore ABC transporter substrate-binding protein [K25286]
* IHE65_43030: iron-siderophore ABC transporter substrate-binding protein [K25286]
* IHE65_04695: iron-siderophore ABC transporter substrate-binding protein [K25286]
* IHE65_42275: iron ABC transporter permease [K23186]
* IHE65_43045: iron ABC transporter permease [K23186]
* IHE65_35300: iron chelate uptake ABC transporter family permease subunit [K23186]
* IHE65_42280: iron ABC transporter permease [K23187]
* IHE65_43050: iron ABC transporter permease [K23187]
* IHE65_35305: iron chelate uptake ABC transporter family permease subunit [K23187]
* IHE65_04705: iron ABC transporter permease [K23187]
* IHE65_42285: ABC transporter ATP-binding protein [K23188; EC 7.2.2.17, 7.2.2.-]
* IHE65_43055: ABC transporter ATP-binding protein [K23188; EC 7.2.2.17, 7.2.2.-]
* IHE65_35310: ABC transporter ATP-binding protein [K23188; EC 7.2.2.17, 7.2.2.-]
* IHE65_04710: ABC transporter ATP-binding protein [K23188; EC 7.2.2.17, 7.2.2.-]
* IHE65_39675: iron-siderophore ABC transporter substrate-binding protein [K23227]
* IHE65_39670: ABC transporter ATP-binding protein [K10829; EC 7.2.2.16]
* IHE65_30475: metal ABC transporter substrate-binding protein [K09815]
* IHE65_30465: metal ABC transporter permease [K09816]
* IHE65_30470: metal ABC transporter ATP-binding protein [K09817; EC 7.2.2.20]
* IHE65_42220: energy-coupling factor ABC transporter substrate-binding protein [K02009]
* IHE65_42225: energy-coupling factor ABC transporter permease [K02007]
* IHE65_26380: energy-coupling factor ABC transporter permease [K02007]
* cbiQ (IHE65_26385): cobalt ECF transporter T component CbiQ [K02008]
* cbiQ (IHE65_42215): cobalt ECF transporter T component CbiQ [K02008]
* IHE65_26390: ABC transporter ATP-binding protein [K02006]
* IHE65_42210: ATP-binding cassette domain-containing protein [K02006]
* IHE65_29405: biotin transporter BioY [K03523]
* IHE65_31850: energy-coupling factor transporter transmembrane component T [K16785]
* IHE65_27335: ABC transporter permease [K09692]
* IHE65_05730: ABC transporter permease [K09692]
* IHE65_27330: ABC transporter ATP-binding protein [K09693; EC 7.5.2.4]
* IHE65_05725: ABC transporter ATP-binding protein [K09693; EC 7.5.2.4]
* IHE65_32500: ABC transporter permease [K18233]
* IHE65_32505: ATP-binding cassette domain-containing protein [K18232]
* ftsX (IHE65_27465): permease-like cell division protein FtsX [K09811]
* ftsE (IHE65_27460): cell division ATP-binding protein FtsE [K09812]
* IHE65_30730: ABC transporter ATP-binding protein [K18887]
* IHE65_30725: ABC transporter ATP-binding protein [K18888]
* cydD (IHE65_22870): thiol reductant ABC exporter subunit CydD [K16014]
* IHE65_08910: TlrC/CarA/OleB/SrmB family ABC-F type ribosomal protection protein [K18230]

## Compounds on the reference map, across all species
Orthophosphate; L-Glutamate; D-Glucose; Heme; Manganese; Glycine; Zinc cation; L-Alanine; L-Lysine; L-Aspartate; Glutathione; Sulfate; L-Arginine; L-Glutamine; L-Serine; Copper; L-Ornithine; L-Phenylalanine; Urea; Nitrite; Sucrose; sn-Glycerol 3-phosphate; D-Fructose; Oligopeptide; Dipeptide; Choline; Glycerol; Biotin; D-Ribose; L-Leucine; Putrescine; L-Histidine; myo-Inositol; N-Acetyl-D-glucosamine; L-Proline; L-Amino acid; D-Mannose; Cobalt ion; D-Xylose; L-Valine; Cellobiose; L-Threonine; Maltose; Adenosine; Lactose; Nitrate; Taurine; Riboflavin; L-Arabinose; HCO3-; Nickel; Inosine; Uridine; Spermidine; Thiosulfate; Deoxyguanosine; D-Galacturonate; Lipopolysaccharide; Thiamine; Xylitol; Guanosine; Mannitol; L-Isoleucine; 5-Aminolevulinate; Pectate; Cytidine; Carnitine; L-Cystine; Raffinose; Erythritol; Deoxyuridine; Deoxyadenosine; Betaine; D-Sorbitol; D-Methionine; Phospholipid; Deoxycytidine; Choline sulfate; Cyclomaltodextrin; alpha,alpha-Trehalose; Orthophosphoric monoester; Hydroxyproline; Inositol 1-phosphate; 4-Trimethylammoniobutanoate; 4-Amino-5-hydroxymethyl-2-methylpyrimidine; Sodium cation; Cyanate; D-Allose; Phthalate; Xylobiose; Bacitracin; Chitobiose; Nopaline; D-Rhamnose; Xanthosine; Lipoprotein; Maltotriose; Maltodextrin; Oleandomycin; Isomaltotriose; Digalacturonate; 2-Aminoethylphosphonate; Galactose oligosaccharide; Methyl beta-D-galactoside; (E)-4-(Trimethylammonio)but-2-enoate; Octopine; Ciprofloxacin; Melibiose; Deoxyinosine; Vitamin B12; Fe(III)hydroxamate; Fe(III)dicitrate; Fe-enterobactin; Molybdate; Norfloxacin; Capsular polysaccharide; Lipo-oligosaccharide; Teichoic acid; Hemine; Sparfloxacin; Moxifloxacin; Polymyxin B; Colistin sulfate; Fe2+; Fe3+; Alkanesulfonate; Coelichelin; AI-2; Mannopine; Nickel(2+); N-Formyl-4-amino-5-aminomethyl-2-methylpyrimidine; alpha-1,5-L-Arabinobiose; alpha-1,5-L-Arabinotriose; alpha-1,5-L-Arabinotetraose; Aldotetraouronic acid; Tungstate; D-Galactofuranose; S-Methyl-L-cysteine; Maltotetraose

Name of this pathway: ABC transporters - Streptomyces caniscabiei
KEGG pathway scae02010
Class: Environmental Information Processing > Membrane transport

The ATP-binding cassette (ABC) transporters form one of the largest known protein families, and are widespread in bacteria, archaea, and eukaryotes. They couple ATP hydrolysis to active transport of a wide variety of substrates such as ions, sugars, lipids, sterols, peptides, proteins, and drugs. The structure of a prokaryotic ABC transporter usually consists of three components; typically two integral membrane proteins each having six transmembrane segments, two peripheral proteins that bind and hydrolyze ATP, and a periplasmic (or lipoprotein) substrate-binding protein. Many of the genes for the three components form operons as in fact observed in many bacterial and archaeal genomes. On the other hand, in a typical eukaryotic ABC transporter, the membrane spanning protein and the ATP-binding protein are fused, forming a multi-domain protein with the membrane-spanning domain (MSD) and the nucleotide-binding domain (NBD).
